Pathway: Thiamine metabolism - Bradyrhizobium quebecense
KEGG pathway bqb00730
Organism: Bradyrhizobium quebecense (Prokaryotes > Bacteria > Alphaproteobacteria > Bradyrhizobium)
Projected from a reference pathway through KEGG orthologs, so not all of it need apply to this organism.
Class: Metabolism > Metabolism of cofactors and vitamins

[Thiamine biosynthesis, prokaryotes, AIR (+ DXP/tyrosine) => TMP/TPP (module M00127, partly present)]
(1) Sulfur-carrier protein => Adenylyl-[sulfur-carrier protein]. Reaction R07459. No gene is listed for this step.
(2) Adenylyl-[sulfur-carrier protein] => Thiocarboxy-[sulfur-carrier protein]. Reaction R07461. No gene is listed for this step.
(3) New starting compound: L-Tyrosine => Iminoglycine. L-Tyrosine + S-Adenosyl-L-methionine + Reduced acceptor <=> Iminoglycine + 4-Cresol + 5'-Deoxyadenosine + L-Methionine + Acceptor (R10246, EC 4.1.99.19). Catalysed by 2-iminoacetate synthase: J4P68_0025950.
(4) 1-Deoxy-D-xylulose 5-phosphate + Iminoglycine + Thiocarboxy-[sulfur-carrier protein] => 2-[(2R,5Z)-2-Carboxy-4-methylthiazol-5(2H)-ylidene]ethyl phosphate. 1-Deoxy-D-xylulose 5-phosphate + Iminoglycine + Thiocarboxy-[sulfur-carrier protein] <=> 2-[(2R,5Z)-2-Carboxy-4-methylthiazol-5(2H)-ylidene]ethyl phosphate + Sulfur-carrier protein + 2 H2O (R10247, EC 2.8.1.10). Catalysed by thiazole synthase: J4P68_0008945.
(5) 2-[(2R,5Z)-2-Carboxy-4-methylthiazol-5(2H)-ylidene]ethyl phosphate => 2-(2-Carboxy-4-methylthiazol-5-yl)ethyl phosphate. Reaction R09977. No gene is listed for this step.
(6) New starting compound: Aminoimidazole ribotide => 4-Amino-2-methyl-5-(phosphooxymethyl)pyrimidine. Aminoimidazole ribotide + S-Adenosyl-L-methionine <=> 4-Amino-2-methyl-5-(phosphooxymethyl)pyrimidine + 5'-Deoxyadenosine + L-Methionine + Formate + CO (R03472, EC 4.1.99.17). Catalysed by phosphomethylpyrimidine synthase: thiC (J4P68_0008955).
(7) 4-Amino-2-methyl-5-(phosphooxymethyl)pyrimidine => 4-Amino-5-hydroxymethyl-2-methylpyrimidine diphosphate. ATP + 4-Amino-2-methyl-5-(phosphooxymethyl)pyrimidine <=> ADP + 4-Amino-5-hydroxymethyl-2-methylpyrimidine diphosphate (R04509, EC 2.7.4.7). Catalysed by hydroxymethylpyrimidine/phosphomethylpyrimidine kinase: thiD (J4P68_0006390).
(8) 4-Amino-5-hydroxymethyl-2-methylpyrimidine diphosphate + 2-(2-Carboxy-4-methylthiazol-5-yl)ethyl phosphate => Thiamin monophosphate. 4-Amino-5-hydroxymethyl-2-methylpyrimidine diphosphate + 2-(2-Carboxy-4-methylthiazol-5-yl)ethyl phosphate <=> Thiamin monophosphate + Diphosphate + CO2 (R10712, EC 2.5.1.3). Catalysed by thiamine-phosphate pyrophosphorylase: J4P68_0008950, J4P68_0013385.
(9) Thiamin monophosphate => Thiamin diphosphate. ATP + Thiamin monophosphate <=> ADP + Thiamin diphosphate (R00617, EC 2.7.4.16). Catalysed by thiamine-monophosphate kinase: thiL (J4P68_0001640).

[Thiamine salvage pathway, HMP/HET => TMP (module M00899, partly present)]
(1) 5-(2-Hydroxyethyl)-4-methylthiazole => 4-Methyl-5-(2-phosphooxyethyl)thiazole. Reaction R04448. No gene is listed for this step.
(2) New starting compound: 4-Amino-5-hydroxymethyl-2-methylpyrimidine => 4-Amino-2-methyl-5-(phosphooxymethyl)pyrimidine. ATP + 4-Amino-5-hydroxymethyl-2-methylpyrimidine <=> ADP + 4-Amino-2-methyl-5-(phosphooxymethyl)pyrimidine (R03471, EC 2.7.1.49). Catalysed by hydroxymethylpyrimidine/phosphomethylpyrimidine kinase: thiD.
(3) 4-Amino-2-methyl-5-(phosphooxymethyl)pyrimidine => 4-Amino-5-hydroxymethyl-2-methylpyrimidine diphosphate. Reaction R04509 (thiD), as in step 7 of module M00127.
(4) 4-Amino-5-hydroxymethyl-2-methylpyrimidine diphosphate + 4-Methyl-5-(2-phosphooxyethyl)thiazole => Thiamin monophosphate. 4-Amino-5-hydroxymethyl-2-methylpyrimidine diphosphate + 4-Methyl-5-(2-phosphooxyethyl)thiazole <=> Diphosphate + Thiamin monophosphate (R03223, EC 2.5.1.3). Catalysed by thiamine-phosphate pyrophosphorylase: J4P68_0008950, J4P68_0013385.

[Further reactions]
  Glycine => Iminoglycine. Glycine + Oxygen <=> Iminoglycine + Hydrogen peroxide (R07463, EC 1.4.3.19). Catalysed by glycine oxidase: J4P68_0008935.
  Thiamin diphosphate => Thiamin triphosphate. Thiamin diphosphate + ADP <=> Thiamin triphosphate + AMP (R11319, EC 2.7.4.3). Catalysed by adenylate kinase: J4P68_0003065, J4P68_0017420.
  D-Glyceraldehyde 3-phosphate + Pyruvate => 1-Deoxy-D-xylulose 5-phosphate. Pyruvate + D-Glyceraldehyde 3-phosphate <=> 1-Deoxy-D-xylulose 5-phosphate + CO2 (R05636, EC 2.2.1.7). Catalysed by 1-deoxy-D-xylulose-5-phosphate synthase: dxs (J4P68_0030195).
  [Enzyme]-cysteine + L-Cysteine => [Enzyme]-S-sulfanylcysteine. [Enzyme]-cysteine + L-Cysteine <=> [Enzyme]-S-sulfanylcysteine + L-Alanine (R07460, EC 2.8.1.7). Catalysed by cysteine desulfurase: nifS (J4P68_0024550), J4P68_0038180.
